Organism: Durio zibethinus
Source: MapMan bin assignment (PLAZA 5.0)

Genes assigned to this bin (2):
- Duzib147G1145
- Duzib264G0125

MapMan bin: Protein biosynthesis > ribosome biogenesis > small ribosomal subunit (SSU) > SSU processome > pre-40S ribosomal subunit nuclear assembly > UtpB module > assembly factor (UTP18)
Identifier: 17.1.3.2.1.3.1
Parent bin: Protein biosynthesis > ribosome biogenesis > small ribosomal subunit (SSU) > SSU processome > pre-40S ribosomal subunit nuclear assembly > UtpB module
